# Nutrient uptake > nitrogen assimilation > nitrate uptake system > signalling factor (NRG2)

Organism: Lonicera japonica
Source: MapMan bin assignment (PLAZA 5.0)

Genes assigned to this bin (1):
- Lj9A557G32

Identifier: 25.1.2.2
Parent bin: Nutrient uptake > nitrogen assimilation > nitrate uptake system
